Photosynthesis - Pseudopelagicola sp. nBUS_20
KEGG pathway psnu00195
Organism: Pseudopelagicola sp. nBUS_20
The steps and any description are KEGG's general ones. This genome's genes are matched to them by orthology.
Only part of this genome's gene assignments is listed here.
Class: Metabolism > Energy metabolism

Genes:
atpA (ACMAZE_05225): F-type H+/Na+-transporting ATPase subunit alpha [K02111; EC 7.1.2.2, 7.2.2.1]
